EMBL GEMs Morganella psychrotolerans GCSL P101: Pyruvate metabolism
Organism: Morganella psychrotolerans GCSL P101
12 reactions and 14 genes.
The model file names no subsystems; reactions are grouped by the subsystem or pathway that their identifiers have in BiGG, VMH, KEGG or MetaCyc, so a group may be only a fragment of its pathway.

- Acetate + ATP <=> Acetyl phosphate + ADP in the cytosol. Acetate kinase (EC 2.7.2.15), encoded by ABD043_RS02745 or purT.
- Acetyl-CoA + Phosphate <=> Acetyl phosphate + CoA in the cytosol. Phosphotransacetylase (EC 2.3.1.8), encoded by pta or pta.
- Acetate + ATP + CoA => Acetyl-CoA + AMP + Diphosphate in the cytosol. Acetyl-CoA synthetase (EC 6.2.1.1), encoded by ABD043_RS12250.
- Acetaldehyde + CoA + NAD+ <=> Acetyl-CoA + H+ + NADH in the cytosol. Acetaldehyde dehydrogenase (acetylating) (EC 1.2.1.10), encoded by adhE.
- Acetyl-CoA + 2 H+ + 2 NADH => CoA + Ethanol + 2 NAD+ in the cytosol. Acetaldehyde dehydrogenase, encoded by adhE.
- Ethanol + NAD+ <=> Acetaldehyde + H+ + NADH in the cytosol. Alcohol dehydrogenase (ethanol) (EC 1.1.1.71), encoded by adhE or ABD043_RS13830 or ABD043_RS13645.
- Acetol + H+ + NADPH => (S)-Propane-1,2-diol + NADP+ in the cytosol. Aldose reductase (acetol), no gene assigned.
- Reduced glutathione + D-Lactaldehyde + NAD+ <=> H+ + (R)-S-Lactoylglutathione + NADH in the cytosol. D-Lactaldehyde NAD+ oxidoreductase (glutathione-formylating), encoded by ABD043_RS13830.
- D-Lactate + NAD+ <=> H+ + NADH + Pyruvate in the cytosol. D-lactate dehydrogenase (EC 1.1.1.28), encoded by dld or ABD043_RS04740.
- CoA + Pyruvate => Acetyl-CoA + Formate in the cytosol. Pyruvate formate lyase (EC 2.3.1.54), encoded by grcA or (grcA and pflA) or (pflB and pflA) or (grcA and pflB and pflA).
- H+ + Pyruvate => Acetaldehyde + CO2 in the cytosol. Pyruvate decarboxylase (EC 4.1.1.1), encoded by ABD043_RS09265.
- H+ + Oxaloacetate => CO2 + Pyruvate in the cytosol. Oxaloacetate decarboxylase (EC 4.1.1.3), encoded by ABD043_RS18450.

Genes: adhE, ABD043_RS02745, purT, ABD043_RS12250, ABD043_RS13830, ABD043_RS13645, dld, ABD043_RS04740, ABD043_RS18450, grcA, pflA, pflB, pta, ABD043_RS09265